Organism: Lupinus albus
Source: MapMan bin assignment (PLAZA 5.0)

Genes assigned to this bin (4):
Lalb_Chr04g0262521, Lalb_Chr14g0373651, Lalb_Chr22g0351031, Lalb_Chr24g0395631

MapMan bin: Cellular respiration > oxidative phosphorylation > cytochrome c oxidase complex > core components > component COX5b
Identifier: 2.4.5.1.4
Parent bin: Cellular respiration > oxidative phosphorylation > cytochrome c oxidase complex > core components
